Nicotinate and nicotinamide metabolism in unclassified Phascolarctobacterium (metagenomic species pangenome msp_1391)
Subsystem of Gut microbiome atlas model msp_1391, a genome-scale metabolic model of unclassified Phascolarctobacterium (metagenomic species pangenome msp_1391). It holds 12 reactions.
The model file names no subsystems; reactions are grouped by the subsystem or pathway that their identifiers have in BiGG, VMH, KEGG or MetaCyc, so a group may be only a fragment of its pathway.

1. NAD+ phosphohydrolase (rxn00076), EC 3.6.1.22, 3.6.1.9
   H2O + NAD → AMP + Nicotinamide ribonucleotide  (cytosol)

2. ATP:nicotinamide-nucleotide adenylyltransferase (rxn00105), EC 2.7.7.1, 2.7.7.18
   ATP + Nicotinamide ribonucleotide ⇌ NAD + PPi  (cytosol)

3. Nicotinamide-D-ribonucleotide amidohydrolase (rxn01669), EC 3.5.1.42
   H2O + Nicotinamide ribonucleotide → NH3 + Nicotinate ribonucleotide  (cytosol)

4. Nicotinate D-ribonucleotide:pyrophosphate phosphoribosyltransferase (rxn01265), EC 2.4.2.11
   PPi + Nicotinate ribonucleotide ⇌ H+ + PRPP + Niacin  (cytosol)

5. ATP:nicotinamide-nucleotide adenylyltransferase (rxn02155), EC 2.7.7.1, 2.7.7.18
   ATP + Nicotinate ribonucleotide ⇌ PPi + Deamido-NAD  (cytosol)

6. Deamido-NAD+:L-glutamine amido-ligase (AMP-forming) (rxn00190), EC 6.3.5.1
   H2O + ATP + L-Glutamine + Deamido-NAD → NAD + PPi + AMP + L-Glutamate  (cytosol)

7. Deamino-NAD+ nucleotidohydrolase (rxn02154), EC 3.6.1.9, 3.6.1.22
   H2O + Deamido-NAD → AMP + Nicotinate ribonucleotide  (cytosol)

8. Nicotinate D-ribonucleotide phosphohydrolase (rxn02400), EC 3.1.3.5
   H2O + Nicotinate ribonucleotide → Phosphate + H+ + Nicotinate D-ribonucleoside  (cytosol)

9. Nicotinamide ribonucleotide phosphohydrolase (rxn01670), EC 3.1.3.5
   H2O + Nicotinamide ribonucleotide → Phosphate + H+ + N-Ribosylnicotinamide  (cytosol)

10. L-aspartate oxidase (rxn00338), EC 1.4.3.16
   O2 + L-Aspartate → H2O2 + H+ + Iminoaspartate  (cytosol)

11. Nicotinamide amidohydrolase (rxn00938), EC 3.5.1.19
   H2O + Nicotinamide → NH3 + Niacin  (cytosol)

12. 2,3-Dimethylmalate pyruvate-lyase (rxn00987), EC 4.1.3.32
   2,3-Dimethylmalate → Pyruvate + Propionate  (cytosol)